Lipid A biosynthesis in Nibribacter ruber BT10

Genome GCF_009913235.1 (Bacteroidota); 9 of 9 orthologous groups present.

- LpxA, Acyl-[acyl carrier protein]--UDP-N-acetylglucosamine O-acyltransferase (COG1043; EC 2.3.1.129): GU926_RS16200 (WP_160693703.1, 262 aa)
  a (3R)-hydroxyacyl-[ACP] + UDP-N-acetyl-alpha-D-glucosamine = a UDP-3-O-[(3R)-3-hydroxyacyl]-N-acetyl-alpha-D-glucosamine + holo-[ACP]
- LpxC, UDP-3-O-acyl-N-acetylglucosamine deacetylase (COG0774; EC 3.5.1.108): GU926_RS16205 (WP_160693705.1, 464 aa)
  a UDP-3-O-[(3R)-3-hydroxyacyl]-N-acetyl-alpha-D-glucosamine + H2O = a UDP-3-O-[(3R)-3-hydroxyacyl]-alpha-D-glucosamine + acetate
- LpxD, UDP-3-O-[3-hydroxymyristoyl] glucosamine N-acyltransferase (COG1044; EC 2.3.1.191): GU926_RS16210 (WP_160693707.1, 340 aa)
  a UDP-3-O-[(3R)-3-hydroxyacyl]-alpha-D-glucosamine + a (3R)-hydroxyacyl-[ACP] = a UDP-2-N,3-O-bis[(3R)-3-hydroxyacyl]-alpha-D-glucosamine + holo-[ACP] + H(+)
- LpxB, Lipid A disaccharide synthetase (COG0763; EC 2.4.1.182): GU926_RS06415 (WP_160690121.1, 370 aa)
  a lipid X + a UDP-2-N,3-O-bis[(3R)-3-hydroxyacyl]-alpha-D-glucosamine = a lipid A disaccharide + UDP + H(+)
- LpxK, Tetraacyldisaccharide-1-P 4'-kinase (Lipid A 4'-kinase) (COG1663; EC 2.7.1.130): GU926_RS02955 (WP_160688858.1, 357 aa)
  a lipid A disaccharide + ATP = a lipid IVA + ADP + H(+)
- KdsA, 3-deoxy-D-manno-octulosonic acid (KDO) 8-phosphate synthase (COG2877; EC 2.5.1.55): GU926_RS01395 (WP_160688326.1, 270 aa)
  D-arabinose 5-phosphate + phosphoenolpyruvate + H2O = 3-deoxy-alpha-D-manno-2-octulosonate-8-phosphate + phosphate
- KdsB, CMP-2-keto-3-deoxyoctulosonic acid synthetase (COG1212; EC 2.7.7.38): GU926_RS00675 (WP_160688043.1, 245 aa)
  3-deoxy-alpha-D-manno-oct-2-ulosonate + CTP = CMP-3-deoxy-beta-D-manno-octulosonate + diphosphate
- KdtA, 3-deoxy-D-manno-octulosonic-acid transferase (COG1519; EC 2.4.99.12;EC 2.4.99.13): GU926_RS07520 (WP_160690559.1, 418 aa)
  a lipid IVA + CMP-3-deoxy-beta-D-manno-octulosonate = an alpha-Kdo-(2->6)-lipid IVA + CMP + H(+); an alpha-Kdo-(2->6)-lipid IVA + CMP-3-deoxy-beta-D-manno-octulosonate = an alpha-Kdo-(2->4)-alpha-Kdo-(2->6)-lipid IVA + CMP + H(+)
- LpxP, Palmitoleoyl-ACP: Kdo2-lipid-IV acyltransferase (COG1560; EC 2.3.1.242): GU926_RS06935 (WP_160690329.1, 289 aa)
  (9Z)-hexadecenoyl-[ACP] + alpha-Kdo-(2->4)-alpha-Kdo-(2->6)-lipid IVA (E. coli) = (9Z)-hexadecenoyl-(Kdo)2-lipid IVA (E. coli) + holo-[ACP]
